Pathway: Nitrogen metabolism - Clostridium beijerinckii NCIMB 8052
KEGG pathway cbe00910
Organism: Clostridium beijerinckii NCIMB 8052 (Prokaryotes > Bacteria > Clostridia > Clostridium)
Genes are placed on KEGG's reference pathway by orthology. The organism may not use every step.
Class: Metabolism > Energy metabolism

[Reactions]
Nitrogen => Ammonia. 16 ATP + Nitrogen + 8 Reduced ferredoxin + 8 H+ + 16 H2O <=> 16 Orthophosphate + 16 ADP + 8 Oxidized ferredoxin + 2 Ammonia + Hydrogen (R05185, EC 1.18.6.1). Catalysed by nitrogenase molybdenum-iron protein alpha chain: Cbei_2002, Cbei_0612, Cbei_0620, Cbei_0631; nitrogenase iron protein NifH: Cbei_0623, Cbei_1999; nitrogenase molybdenum-iron protein beta chain: Cbei_0621, Cbei_0632, Cbei_2003, Cbei_0613.
Nitrite => Ammonia. Ammonia + 2 H2O + 6 Oxidized ferredoxin <=> Nitrite + 6 Reduced ferredoxin + 6 H+ (R00790, EC 1.7.7.1). Catalysed by ferredoxin-nitrite reductase: Cbei_0832, Cbei_3024.
Carbamoyl phosphate => Carbamate. ATP + Carbamate <=> ADP + Carbamoyl phosphate (R01395, EC 2.7.2.2). Catalysed by carbamate kinase: Cbei_1969.
Ammonia => L-Glutamine. ATP + L-Glutamate + Ammonia <=> ADP + Orthophosphate + L-Glutamine (R00253, EC 6.3.1.2). Catalysed by glutamine synthetase: Cbei_0444, Cbei_4206.
L-Glutamate <=> Ammonia. L-Glutamate + NADP+ + H2O <=> 2-Oxoglutarate + Ammonia + NADPH + H+ (R00248, EC 1.4.1.13). Catalysed by glutamate synthase (NADPH) large chain: Cbei_4204; glutamate synthase (NADPH) small chain: Cbei_4203, Cbei_1830, Cbei_0662, Cbei_2183, Cbei_1466.
L-Glutamine => L-Glutamate. 2 L-Glutamate + NADP+ <=> L-Glutamine + 2-Oxoglutarate + NADPH + H+ (R00114, EC 1.4.1.13). Catalysed by glutamate synthase (NADPH) large chain: Cbei_4204; glutamate synthase (NADPH) small chain: Cbei_4203, Cbei_1830, Cbei_0662, Cbei_2183, Cbei_1466.
CO2 => HCO3-. HCO3- + H+ <=> CO2 + H2O (R10092, EC 4.2.1.1). Catalysed by carbonic anhydrase: Cbei_4425.
Hydroxylamine => Ammonia. Ammonia + NAD+ + H2O <=> Hydroxylamine + NADH + H+ (R00143, EC 1.7.99.1). Catalysed by hydroxylamine reductase: Cbei_2280, Cbei_2284, Cbei_2276, Cbei_1434, Cbei_3014, Cbei_0786.
2-Nitropropane => Nitrite. Ethylnitronate + Oxygen + Reduced FMN <=> Acetaldehyde + Nitrite + FMN + H2O (R00025, EC 1.13.12.16). Catalysed by nitronate monooxygenase: Cbei_0472.

[Modules complete in this genome]
Nitrogen fixation, nitrogen => ammonia (M00175)
